L-serine biosynthesis in Treponema bryantii

Class: Amino-acid biosynthesis. Proteins placed by automatic annotation (unreviewed entries).

Sub-pathway: L-serine from 3-phospho-D-glycerate
Step 2 of 3: phosphoserine transaminase (EC 2.6.1.52). Genes: serC (SAMN04487977_10390, A0A1H9EAS9), serC (SAMN04487775_10584, A0A1I3KPS7)
  O-phospho-L-serine + 2-oxoglutarate = 3-phosphooxypyruvate + L-glutamate [RHEA:14329]
  4-(phosphooxy)-L-threonine + 2-oxoglutarate = (R)-3-hydroxy-2-oxo-4-phosphooxybutanoate + L-glutamate [RHEA:16573]
